Pathway: Pantothenate and CoA biosynthesis - Corynebacterium faecale
KEGG pathway cfac00770
Organism: Corynebacterium faecale (Prokaryotes > Bacteria > Actinomycetota > Corynebacterium)
Projected from a reference pathway through KEGG orthologs, so not all of it need apply to this organism.
Class: Metabolism > Metabolism of cofactors and vitamins

## Pantothenate biosynthesis, valine/L-aspartate => pantothenate (module M00119, complete in this genome)
1) L-Valine <=> 3-Methyl-2-oxobutanoic acid. L-Valine + 2-Oxoglutarate <=> 3-Methyl-2-oxobutanoic acid + L-Glutamate (R01214, EC 2.6.1.42). Catalysed by branched-chain amino acid aminotransferase: ilvE (CFAEC_09545).
2) 3-Methyl-2-oxobutanoic acid => 2-Dehydropantoate. 5,10-Methylenetetrahydrofolate + 3-Methyl-2-oxobutanoic acid + H2O <=> Tetrahydrofolate + 2-Dehydropantoate (R01226, EC 2.1.2.11). Catalysed by 3-methyl-2-oxobutanoate hydroxymethyltransferase: panB (CFAEC_00490).
3) 2-Dehydropantoate <=> (R)-Pantoate. (R)-Pantoate + NADP+ <=> 2-Dehydropantoate + NADPH + H+ (R02472, EC 1.1.1.169). Catalysed by 2-dehydropantoate 2-reductase: CFAEC_04920.
4) New starting compound: L-Aspartate => beta-Alanine. L-Aspartate <=> beta-Alanine + CO2 (R00489, EC 4.1.1.11). Catalysed by aspartate 1-decarboxylase: panD (CFAEC_00605).
5) (R)-Pantoate + beta-Alanine => Pantothenate. ATP + (R)-Pantoate + beta-Alanine <=> AMP + Diphosphate + Pantothenate (R02473, EC 6.3.2.1). Catalysed by pantoate--beta-alanine ligase: panC1 (CFAEC_00485), panC2 (CFAEC_11685).

## Coenzyme A biosynthesis, pantothenate => CoA (module M00120, complete in this genome)
1) Pantothenate => D-4'-Phosphopantothenate. ATP + Pantothenate <=> ADP + D-4'-Phosphopantothenate (R03018, EC 2.7.1.33). Catalysed by type I pantothenate kinase: coaA (CFAEC_04400).
2) D-4'-Phosphopantothenate => (R)-4'-Phosphopantothenoyl-L-cysteine. CTP + D-4'-Phosphopantothenate + L-Cysteine <=> CMP + Diphosphate + (R)-4'-Phosphopantothenoyl-L-cysteine (R04231, EC 6.3.2.5). Catalysed by phosphopantothenoylcysteine decarboxylase / phosphopantothenate---cysteine ligase: coaBC (CFAEC_07675).
3) (R)-4'-Phosphopantothenoyl-L-cysteine => Pantetheine 4'-phosphate. (R)-4'-Phosphopantothenoyl-L-cysteine <=> Pantetheine 4'-phosphate + CO2 (R03269, EC 4.1.1.36). Catalysed by phosphopantothenoylcysteine decarboxylase / phosphopantothenate---cysteine ligase: coaBC.
4) Pantetheine 4'-phosphate <=> Dephospho-CoA. ATP + Pantetheine 4'-phosphate <=> Diphosphate + Dephospho-CoA (R03035, EC 2.7.7.3). Catalysed by pantetheine-phosphate adenylyltransferase: coaD (CFAEC_06335).
5) Dephospho-CoA => CoA. ATP + Dephospho-CoA <=> ADP + CoA (R00130, EC 2.7.1.24). Catalysed by dephospho-CoA kinase: coaE (CFAEC_06410).

## Further reactions
- 3-Aminopropanal => beta-Alanine. 3-Aminopropanal + NAD+ + H2O <=> beta-Alanine + NADH + H+ (R00904, EC 1.2.1.3). Catalysed by aldehyde dehydrogenase (NAD+): yfmT (CFAEC_00245), geoB (CFAEC_02300).
- CoA + Apo-[acyl-carrier protein] => Acyl-carrier protein + Adenosine 3',5'-bisphosphate. CoA + Apo-[acyl-carrier protein] <=> Adenosine 3',5'-bisphosphate + Acyl-carrier protein (R01625, EC 2.7.8.7). Catalysed by holo-[acyl-carrier protein] synthase: acpS (CFAEC_10900).
- Pyruvate => (S)-2-Acetolactate. (S)-2-Acetolactate + CO2 <=> 2 Pyruvate (R00226, EC 2.2.1.6). Catalysed by acetolactate synthase I/II/III large subunit: ilvB (CFAEC_06050); acetolactate synthase I/III small subunit: ilvH (CFAEC_06055).
- (S)-2-Acetolactate => (R)-2,3-Dihydroxy-3-methylbutanoate. (R)-2,3-Dihydroxy-3-methylbutanoate + NADP+ <=> (S)-2-Acetolactate + NADPH + H+ (R04439, EC 1.1.1.86). Catalysed by ketol-acid reductoisomerase: ilvC (CFAEC_06060).
- (R)-2,3-Dihydroxy-3-methylbutanoate => 3-Methyl-2-oxobutanoic acid. (R)-2,3-Dihydroxy-3-methylbutanoate <=> 3-Methyl-2-oxobutanoic acid + H2O (R04441, EC 4.2.1.9). Catalysed by dihydroxy-acid dehydratase: ilvD1 (CFAEC_06035), ilvD2 (CFAEC_11135).
- Pantetheine => Pantetheine 4'-phosphate. ATP + Pantetheine <=> ADP + Pantetheine 4'-phosphate (R02971, EC 2.7.1.33). Catalysed by type I pantothenate kinase: coaA.
- N-((R)-Pantothenoyl)-L-cysteine => (R)-4'-Phosphopantothenoyl-L-cysteine. ATP + N-((R)-Pantothenoyl)-L-cysteine <=> ADP + (R)-4'-Phosphopantothenoyl-L-cysteine (R04391, EC 2.7.1.33). Catalysed by type I pantothenate kinase: coaA.

## Modules complete in this genome
- Valine/isoleucine biosynthesis, pyruvate => valine / 2-oxobutanoate => isoleucine (M00019)
- Pantothenate biosynthesis, valine/L-aspartate => pantothenate (M00119)
- Coenzyme A biosynthesis, pantothenate => CoA (M00120)
